Target: Nfasc
Organism: Mus musculus (translated from human by orthology)
Evidence: text mining, prediction, high-throughput screens or automatic expansion of pathway diagrams; not curated as such by hand
Identifier: A0A087WPX3

Text-mined or predicted regulation:
Transcription factors without a cited paper, each regulates transcription of Nfasc: Ahr, Ascl1, Atf1, E2f5, Eomes, Gata1, Hif1a, Ikzf1, Irf9, Klf3, Mafb, Max, Myc, Nanog, Neurod1, Nfe2, Nfkb1, Nfkb2, Nme2, Nr5a2, Pax8, Pdx1, Pou4f2, Pou5f1, Prdm14, Six2, Smad1, Smad3, Smad4, Tcf7, Tead4, Znf143, Znf24 [ReMap, DoRothEA confidence D]; Arnt, Esr1, Pbx2, Zkscan1 [HOCOMOCO, ReMap, DoRothEA confidence C]; Cebpa, E2f1, Egr1, Fos, Foxa1, Gata3, Mitf, Sox2, Stat1, Tal1 [PAZAR, DoRothEA confidence D]; Ctcf, Gata2, Znf263 [PAZAR, ReMap, DoRothEA confidence B]; Foxp1 [JASPAR, PAZAR, DoRothEA confidence C]; Hnf4a, Tfap2c [HOCOMOCO, PAZAR, ReMap, DoRothEA confidence B]; Pgr [ARACNe-GTEx, ReMap, DoRothEA confidence C]; Sox6 [JASPAR, ReMap, DoRothEA confidence C]